Fusarium tricinctum MPI-SDFR-AT-0044 (Fustri1)

Carbohydrate-active enzymes of this genome, by CAZy family (JGI protein ids).
Taxonomy ID: 61284
Lineage: cellular organisms; Eukaryota; Opisthokonta; Fungi; Dikarya; Ascomycota; saccharomyceta; Pezizomycotina; leotiomyceta; sordariomyceta; Sordariomycetes; Hypocreomycetidae; Hypocreales; Nectriaceae; Fusarium; species complex; Fusarium tricinctum
PMID: 34893598
Glycoside Hydrolases (GH) in 324 proteins; GlycosylTransferases (GT) in 120 proteins; Polysaccharide Lyases (PL) in 27 proteins; Carbohydrate Esterases (CE) in 40 proteins; Auxiliary Activitys (AA) in 78 proteins; Carbohydrate-Binding Modules (CBM) in 86 proteins

GH1
  406748
  154524
  479716
  580752
  596339
  588415
GH2
  531316
  493174
  501536
  497024
  155837
  495536
  602154
  528507
  486857
  529380
  557165
GH3
  311951
  463356
  620737
  604350
  51139
  568157
  517340
  614174
  511574
  600874
  485761
  636344
  568147
  479888
  584832
  257629
  156731
  587371
  618866
  162750
  43894
  620583
  649425
  498883
  636348
GH5
  596333
  530830
  516824
  648887
  525073
  639758
  599418
  304853
  481598
  96704
  409882
  529456
  616426
  524096
  496991
  91466
  544013
  584113
  529528
  633091
GH5+CBM1
  507198
GH7
  304894
GH7+CBM1
  189150
GH10
  646505
  552589
GH10+CBM1
  607006
GH11
  605412
  634759
  635845
GH12
  601369
  540335
  624819
  616236
  581121
GH13
  507281
  580194
  548863
  478471
  584043
  545508
  498796
  635939
GH13+GH133
  224567
GH15
  612263
GH15+CBM20
  481406
  616479
GH16
  588524
  624845
  646061
  632701
  644353
  244988
  341368
  295229
  521828
  627494
  537435
  99221
  89036
  157645
  143215
  542579
  387479
  636409
  639378
  65641
  140896
  481033
  646124
  627112
  596577
GH17
  522571
  616302
  529232
  263683
  564090
  201014
GH18
  77427
  583979
  576291
  573958
  491177
  106965
  622647
  169729
  385592
  573251
GH18+CBM18+GH18
  548936
GH20
  552689
  628619
  77918
GH27
  490544
GH27+CBMnc
  507404
GH28
  635432
  210272
  632889
  636270
  477999
  517819
  627271
  645993
  557129
GH29
  570795
GH31
  587508
  523418
  568150
  587304
  513305
  604911
  615223
  273664
  564897
GH32
  524164
  606596
  380882
  617438
  632345
  492606
GH33
  574542
GH35
  529481
  384729
  530852
  512861
GH36
  155342
  558993
  620535
  605114
GH37
  55583
  27583
GH38
  138541
GH39
  99144
  596080
GH43
  605522
  491649
  609945
  551939
  266579
  563549
  623616
  635157
  368405
  551940
  587094
  35724
  486846
  566462
  103876
  485988
  499233
GH43+CBM35
  632962
  531565
GH43+CBM42
  632502
GH43+CBM6
  636281
GH43+CBM91
  589702
  646612
  582333
  557121
  577448
  493087
  570766
GH45+CBM1
  45070
GH47
  536391
  536454
  190399
  547466
  623625
  565745
  606015
  586302
  521059
  605252
GH49
  551622
GH51
  601711
  152566
  94250
GH53
  601300
GH54+CBM42
  646161
GH55
  148033
  251357
  517619
GH62
  479124
  490724
GH63
  333568
GH64
  65642
  622002
GH65
  380849
GH67
  386054
GH71+CBM24+CBM24
  569346
GH72
  344089
  12494
GH72+CBM43
  575082
GH74
  525394
GH75
  480408
  454264
  611152
  353704
GH76
  545802
  503835
  584539
  614885
  529005
  617326
  128539
GH78
  577510
  597635
  551691
  525390
  605982
  642066
  524641
  602215
  623176
GH79
  623179
GH81
  631155
GH88
  642080
  272451
  608065
GH92
  519188
GH93
  510876
  636369
  601476
  498808
GH95
  260382
GH105
  486568
  510334
  630909
  624299
  557563
GH114
  208449
  28160
  485167
  525352
GH115
  507695
  389502
GH125
  506671
  490047
  568271
GH127
  640421
GH128
  176112
  574559
  490904
  352718
GH132
  612507
  537602
GH134
  585801
  635387
GH135
  566128
GH139
  524949
GH141
  605469
GH142+CBMnc
  570062
GH146
  517223
GH152
  296343
GH154
  600900
  488607
  595290
GH162
  596342
GHnc
  596357
  583764
  645067
  636337
  592636
  475622
GT1
  76398
  513918
  83358
  509962
  578714
  548805
  566770
  649703
  532930
  316738
  558780
  607453
  569396
  549966
  557424
  312053
  493295
  400861
  599741
  640468
GT2
  482254
  607731
  488769
  634291
  607247
  377344
  620296
  609399
  602106
  581217
  220148
  579775
  494114
  581084
  6498
  377332
  491417
  576275
  536410
GT3
  138106
GT4
  533619
  599283
  634401
  353621
  168966
  644771
GT8
  499741
  590469
  8263
  640181
  617582
  528485
GT15
  34749
  538029
  223613
  500203
GT17
  605471
GT20
  319446
  212529
  337596
GT21
  508726
GT22
  221669
  561151
  535027
  516049
GT24
  571513
GT31
  210534
  562157
GT32
  588414
  250253
  588290
  567024
  548058
  585766
  604274
  458193
  540499
GT33
  238078
GT34
  610114
  544429
GT35
  538131
GT39
  400910
  614379
  190270
GT41
  617597
GT48
  489181
GT50
  522601
GT57
  497933
  548395
GT58
  223507
GT59
  223865
GT62
  555866
  573603
  13121
GT64
  569357
  588150
GT66
  559674
GT69
  579708
  631077
  560298
GT71
  552521
  565822
  548605
GT76
  564823
GT90
  392957
  78285
  611272
  500634
  581553
GTnc
  566506
  582293
  179405
  295069
  619841
  625404
  640282
  532377
  525151
  613545
  610692
PL1
  389299
  596651
  583400
  602138
  244968
  588240
  642102
  540124
  485187
  404954
PL1+CBM1
  570776
PL3
  540363
  579996
  577034
  587741
  584857
  548997
  625008
PL4
  341434
  536985
  632698
PL9
  625265
  481432
PL26
  625070
PL42
  633278
  525538
CE1
  525095
  622987
CE2
  104043
CE4
  577288
  606472
  608268
  535789
  611954
CE5
  544451
  606774
  162522
  592673
  598706
  619160
  262175
  596006
  540296
  615214
  598496
CE8
  625734
  517478
CE8+CE8+CE8+CE8
  490178
CE9
  568161
CE12
  594795
  618607
  615978
CE16
  557021
  621929
  586077
  587097
  385990
  542839
CEnc
  613740
  490110
  624312
  499575
AA1
  592387
  636172
  572570
  533865
  570586
  363276
  4431
  527986
  247261
  624528
  644115
AA2
  532698
  605882
  537244
AA3
  510900
  477649
  611347
  348364
  499487
  622288
  492410
  286805
  601372
  517862
  601294
  542751
  408842
  595044
  492470
  388110
  535874
  486406
  613183
  637224
  528048
AA4
  587718
  505246
  519302
AA5
  46467
  310149
AA6
  577846
AA7
  551537
  574262
  645155
AA8
  625589
AA8+AA3
  565886
  511098
AA8+AA3+CBM1
  505083
AA9
  621618
  594811
  587437
  576854
  622969
  231887
  636354
  579966
  635155
  499544
  647028
  575726
AA9+CBM1
  614201
  318827
AA9+CBM18
  562700
AA11
  507447
  536471
  340505
  478641
AA12
  529465
  245736
AA13
  542075
AA14
  606369
AA16
  556778
CBM1
  513955
  635374
CBM1+GH10
  507632
CBM1+GH5
  615673
CBM1+GH6
  635852
CBM1+PL3
  638919
CBM18+CBM18
  577567
CBM18+CBM18+CBM18+CBM18+CBM18+CBM18
  483782
CBM18+CBM18+CBM18+CBM18+CBM18+CBM18+CBM18+CBM18+CBM18+CBM18
  493061
CBM18+CBM18+GH18
  599988
  483646
  543401
  634957
  619946
  475916
CBM18+CBM18+GH18+CBM18+CBM18
  590696
CBM18+CE4+CBM18+CBM18
  495532
  586614
  556682
CBM18+GH16
  34094
CBM18+GH18
  582439
  485964
CBM21
  479260
CBM32+AA5
  580810
  557776
  576789
CBM38+GH32
  531298
CBM48
  607518
CBM48+GH13
  81403
CBM50
  315396
  588720
  576738
  379293
  490912
  618917
CBM50+CBM18+GH18
  499772
  637066
CBM50+CBM50
  582430
  609049
  491348
  636393
CBM50+CBM50+CBM18+GH18
  528380
  636389
CBM50+CBM50+CBM50
  582383
CBM50+CBM50+CBM50+CBM50
  587025
  630323
CBM50+CBM50+CBM50+CBM50+CBM50
  544191
  475706
  605533
CBM63
  544471
  646368
  76766
CBM87+CE18
  505154
CBMnc
  120032